L-tryptophan degradation X (mammalian, via tryptamine) in Heterosigma akashiwo
Subsystem of 16bestgem Heterosigma akashiwo, a genome-scale metabolic model of Heterosigma akashiwo. It holds 4 reactions and 41 genes.

1. indole acetaldehyde reductase
   (indol-3-yl)ethanol + NADP+ ⇌ H+ + NADPH + (indol-3-yl)acetaldehyde  (cytosol)
   Genes: (H_akashiwo_Contig1_286_1 and H_akashiwo_Contig13_30_1) or (H_akashiwo_Contig616_1_1) or (H_akashiwo_Contig2782_6_1) or (H_akashiwo_Contig305_20_1) or (H_akashiwo_Contig333_1_1) or (H_akashiwo_Contig186_8_1) or (H_akashiwo_Contig54_15_1) or (H_akashiwo_Contig350_12_1 and H_akashiwo_Contig397_16_1) or (H_akashiwo_Contig1090_1_1 and H_akashiwo_Contig1090_2_1) or (H_akashiwo_Contig3561_1_1 and H_akashiwo_Contig3614_2_1) or (H_akashiwo_Contig435_6_1 and H_akashiwo_Contig435_5_1) or (H_akashiwo_Contig32_28_1 and H_akashiwo_Contig1464_1_1 and H_akashiwo_Contig32_35_1) or (H_akashiwo_Contig3308_1_1) or (H_akashiwo_Contig30_5_1)

2. Indole-3-acetaldehyde:NAD+ oxidoreductase
   (indol-3-yl)acetaldehyde + NAD+ + H2O → (indol-3-yl)acetate + NADH + 2 H+  (cytosol)
   Genes: (H_akashiwo_Contig110_10_1) or (H_akashiwo_Contig781_7_1 and H_akashiwo_Contig1463_3_1) or (H_akashiwo_Contig2291_2_1 and H_akashiwo_Contig8_23_1) or (H_akashiwo_Contig2989_2_1 and H_akashiwo_Contig2989_3_1) or (H_akashiwo_Contig616_1_1) or (H_akashiwo_Contig616_1_1 and H_akashiwo_Contig616_2_1) or (H_akashiwo_Contig8_23_1) or (H_akashiwo_Contig616_2_1) or (H_akashiwo_Contig144_22_2) or (H_akashiwo_Contig2291_2_1) or (H_akashiwo_Contig3000_1_1) or (H_akashiwo_Contig333_14_1 and H_akashiwo_Contig289_7_1) or (H_akashiwo_Contig6_155_1) or (H_akashiwo_Contig2989_3_1) or (H_akashiwo_Contig2989_2_1)

3. L-Tryptophan decarboxy-lyase
   L-tryptophan + H+ → tryptamine + CO2  (cytosol)
   Genes: (H_akashiwo_Contig2764_3_1) or (H_akashiwo_Contig474_7_1) or (H_akashiwo_Contig2764_6_1) or (H_akashiwo_Contig143_5_1)

4. Tryptamine:oxygen oxidoreductase(deaminating)(flavin-containing)
   tryptamine + H2O + dioxygen → ammonium + (indol-3-yl)acetaldehyde + hydrogen peroxide  (cytosol)
   Genes: (H_akashiwo_Contig1415_8_1) or (H_akashiwo_Contig1875_3_1 and H_akashiwo_Contig310_13_1)

Genes: H_akashiwo_Contig1_286_1, H_akashiwo_Contig13_30_1, H_akashiwo_Contig616_1_1, H_akashiwo_Contig2782_6_1, H_akashiwo_Contig305_20_1, H_akashiwo_Contig333_1_1, H_akashiwo_Contig186_8_1, H_akashiwo_Contig54_15_1, H_akashiwo_Contig350_12_1, H_akashiwo_Contig397_16_1, H_akashiwo_Contig1090_1_1, H_akashiwo_Contig1090_2_1, H_akashiwo_Contig3561_1_1, H_akashiwo_Contig3614_2_1, H_akashiwo_Contig435_6_1, H_akashiwo_Contig435_5_1, H_akashiwo_Contig32_28_1, H_akashiwo_Contig1464_1_1, H_akashiwo_Contig32_35_1, H_akashiwo_Contig3308_1_1, H_akashiwo_Contig30_5_1, H_akashiwo_Contig2764_3_1, H_akashiwo_Contig474_7_1, H_akashiwo_Contig2764_6_1, H_akashiwo_Contig143_5_1, H_akashiwo_Contig110_10_1, H_akashiwo_Contig781_7_1, H_akashiwo_Contig1463_3_1, H_akashiwo_Contig2291_2_1, H_akashiwo_Contig8_23_1, H_akashiwo_Contig2989_2_1, H_akashiwo_Contig2989_3_1, H_akashiwo_Contig616_2_1, H_akashiwo_Contig144_22_2, H_akashiwo_Contig3000_1_1, H_akashiwo_Contig333_14_1, H_akashiwo_Contig289_7_1, H_akashiwo_Contig6_155_1, H_akashiwo_Contig1415_8_1, H_akashiwo_Contig1875_3_1, H_akashiwo_Contig310_13_1